Organism: Tranquillimonas alkanivorans. Proteins placed by automatic annotation (unreviewed entries).

Sub-pathway: 7,8-dihydrofolate from 2-amino-4-hydroxy-6-hydroxymethyl-7,8-dihydropteridine diphosphate and 4-aminobenzoate
Step 1 of 2: dihydropteroate synthase (EC 2.5.1.15). Genes: SAMN04488047_101152 (A0A1I5KJH5)
  (7,8-dihydropterin-6-yl)methyl diphosphate + 4-aminobenzoate = 7,8-dihydropteroate + diphosphate [RHEA:19949]
Step 2 of 2: tetrahydrofolate synthase (EC 6.3.2.17); dihydrofolate synthase (EC 6.3.2.12). Genes: SAMN04488047_10599 (A0A1I5PGJ5)
  (6S)-5,6,7,8-tetrahydrofolyl-(gamma-L-Glu)(n) + L-glutamate + ATP = (6S)-5,6,7,8-tetrahydrofolyl-(gamma-L-Glu)(n+1) + ADP + phosphate + H(+) [RHEA:10580]
  7,8-dihydropteroate + L-glutamate + ATP = 7,8-dihydrofolate + ADP + phosphate + H(+) [RHEA:23584]
  10-formyltetrahydrofolyl-(gamma-L-Glu)(n) + L-glutamate + ATP = 10-formyltetrahydrofolyl-(gamma-L-Glu)(n+1) + ADP + phosphate + H(+) [RHEA:51904]
  (6R)-5,10-methylenetetrahydrofolyl-(gamma-L-Glu)(n) + L-glutamate + ATP = (6R)-5,10-methylenetetrahydrofolyl-(gamma-L-Glu)(n+1) + ADP + phosphate + H(+) [RHEA:51912]

Not placed at a step:
Other members. Genes: SAMN04488047_10133 (A0A1I5KD75)

Pathway: tetrahydrofolate biosynthesis (cofactor biosynthesis) in Tranquillimonas alkanivorans.
